Organism: Gossypium raimondii

Inferred computationally, by protein orthology, from the curated rice pathway; names of forms and residue numbers follow that pathway's proteins.

Steps (the source gives no order; links and order are inferred where one step's product is used by another):

1. GID1 binds GA4
Reaction: GA4 [cytosol] + Homologues of GID1 (LOC_Os05g33730) [cytosol] → GA-GID1 complex [nucleoplasm]
Where:
  GA4 = gibberellin A4
  Homologues of GID1 (LOC_Os05g33730) = any of B456_N020400, LOC105762637, LOC105783835, LOC105803068, LOC105792555, LOC105792243
  GA-GID1 complex = complex of GA4, Homologues of GID1 (LOC_Os05g33730)
Next: step 3, step 2

2. Transport of GA-GID1 complex to nucleus
Reaction: GA-GID1 complex → GA-GID1 complex
Compartment: nucleoplasm
Next: step 3

3. GA-GID1 complex binds SLR1/DELLA like
Reaction: GA-GID1 complex + LOC105785690 → GID1-GA-DELLA complex
Compartment: nucleoplasm
Where:
  GID1-GA-DELLA complex = complex of GA-GID1 complex, LOC105785690

4. GID1-GA-DELLA/SLR1/GID2 polyubiquitination and degradation
Reaction: GID1-GA-DELLA/SLR1/ GID2 [nucleoplasm] → polyubquitination and proteosomal degradation of DELLA/SLR1
Where:
  GID1-GA-DELLA/SLR1/ GID2 = complex of GID1-GA-DELLA complex, Ghost homologue of GID 2 (LOC_Os02g36974)

5. IDD-like-regulated transcription
Reaction: IDD like → IDD induced transcription
Compartment: nucleoplasm
Positive regulators: LOC105785690
Where:
  IDD like = any of Homologues of IDD like (LOC_Os01g09850), Homologues of IDD like (LOC_Os01g14010), Homologues of IDD like (LOC_Os01g39110), Homologues of IDD like (LOC_Os04g47860), Homologues of IDD like (LOC_Os08g36390)
  Homologues of IDD like (LOC_Os01g09850) = any of LOC105777231, LOC105767723
  Homologues of IDD like (LOC_Os01g14010) = any of LOC105774676, LOC105769102
  Homologues of IDD like (LOC_Os01g39110) = any of LOC105768935, LOC105773562
  Homologues of IDD like (LOC_Os04g47860) = any of LOC105794382, LOC105764385, LOC105764384, LOC105785593
  Homologues of IDD like (LOC_Os08g36390) = any of LOC105785612, LOC105801693, LOC105794337, LOC105800037, LOC105764389, LOC105794113, LOC105765789, LOC105765699

6. PIF-like-regulated transcription
Reaction: LOC105798095 → PIF regulated transcription
Compartment: nucleoplasm

7. BZR/BES-regulated transcription
Reaction: BZR/BES → BZR regulated transcription
Compartment: nucleoplasm
Inhibitors (-): LOC105785690
Where:
  BZR/BES = any of Homologues of BES like (LOC_Os07g39220), Homologues of BZR1 (LOC_Os01g10610)
  Homologues of BES like (LOC_Os07g39220) = any of LOC105770072, LOC105769105, LOC105793775
  Homologues of BZR1 (LOC_Os01g10610) = any of LOC105777152, LOC105777900, LOC105772789, LOC105761312

Genes (33): B456_N020400, LOC105761312, LOC105762637, LOC105764384, LOC105764385, LOC105764389, LOC105765699, LOC105765789, LOC105767723, LOC105768935, LOC105769102, LOC105769105, LOC105770072, LOC105772789, LOC105773562, LOC105774676, LOC105777152, LOC105777231, LOC105777900, LOC105783835, LOC105785593, LOC105785612, LOC105785690, LOC105792243, LOC105792555, LOC105793775, LOC105794113, LOC105794337, LOC105794382, LOC105798095, LOC105800037, LOC105801693, LOC105803068

Name of the pathway: Gibberellin signaling
Plant Reactome R-GRA-5679411; GO: gibberellin mediated signaling pathway (GO:0010476)

Parent pathway: Hormone signaling, transport, and metabolism